Fructose and mannose metabolism in Mycobacterium brisbanense JCM15654
Subsystem of EMBL GEMs Mycobacterium brisbanense JCM15654, a genome-scale metabolic model of Mycobacterium brisbanense JCM15654. It holds 4 reactions and 5 genes.
The model file names no subsystems; reactions are grouped by the subsystem or pathway that their identifiers have in BiGG, VMH, KEGG or MetaCyc, so a group may be only a fragment of its pathway.

1. D Fructose 1 phosphate D glyceraldehyde 3 phosphate lyase, EC 4.1.2.13
   D-Fructose 1-phosphate ⇌ Dihydroxyacetone phosphate + D-Glyceraldehyde  (cytosol)
   Genes: WP_062830075.1

2. Mannose 1 phosphate guanylyltransferase, EC 2.7.7.13
   GTP + H+ + D-Mannose 1-phosphate → GDP-D-mannose + Diphosphate  (cytosol)
   Genes: WP_029367820.1

3. L-rhamnose transport via proton symport
   H+ [extracellular space] + L-Rhamnose [extracellular space] → H+ [cytosol] + L-Rhamnose [cytosol]
   Genes: WP_062829698.1

4. D sorbitol dehydrogenase  D fructose producing, EC 1.1.1.15
   Nicotinamide adenine dinucleotide + D-Sorbitol → D-Fructose + H+ + Nicotinamide adenine dinucleotide - reduced  (cytosol)
   Genes: WP_062827139.1 or WP_062828165.1